Staphylococcus lugdunensis SL13
===============================

Carbohydrate-active enzymes of this genome, by CAZy family (locus or protein name [GenBank protein]).
Taxonomy ID: 28035
Lineage: cellular organisms; Bacteria; Bacillati; Bacillota; Bacilli; Caryophanales; Staphylococcaceae; Staphylococcus
Glycoside Hydrolases (GH) in 16 proteins; GlycosylTransferases (GT) in 23 proteins; Carbohydrate Esterases (CE) in 2 proteins; Carbohydrate-Binding Modules (CBM) in 5 proteins

GH1
  FO454_05275 (LacG) [QEX38355.1]
  FO454_01770 [QEX37708.1]
GH13
  FO454_04265 (TreC) [QEX38182.1]
  FO454_08210 [QEX39832.1]
GH20
  FO454_03595 [QEX38056.1]
GH25
  FO454_03980 [QEX38127.1]
GH32
  FO454_03855 [QEX38105.1]
  FO454_05995 [QEX38477.1]
GH73
  FO454_10285 [QEX39259.1]
  FO454_00060 [QEX37382.1]
  FO454_02140 [QEX37777.1]
  FO454_06980 [QEX38631.1]
  FO454_03120 [QEX37969.1]
GH170
  FO454_00095 [QEX37389.1]
GHnc
  FO454_01570 [QEX37670.1]
  FO454_05730 [QEX38433.1]
GT2
  FO454_04865 [QEX38277.1]
  FO454_11780 [QEX39547.1]
  FO454_12065 [QEX39602.1]
  FO454_12090 [QEX39607.1]
  FO454_01720 [QEX37699.1]
  FO454_01715 [QEX37698.1]
  FO454_03600 (PgaC) [QEX38057.1]
  FO454_02715 [QEX37889.1]
GT4
  FO454_00315 [QEX37433.1]
  FO454_02010 [QEX37753.1]
  FO454_01995 [QEX37750.1]
  FO454_12070 [QEX39603.1]
  FO454_01130 [QEX37585.1]
  FO454_01530 [QEX37662.1]
  FO454_08420 (BshA) [QEX38904.1]
GT26
  FO454_12120 [QEX39612.1]
GT28
  FO454_08735 [QEX38964.1]
  FO454_10425 [QEX39285.1]
GT51
  FO454_06470 [QEX38569.1]
  FO454_07180 [QEX38669.1]
  FO454_08460 [QEX38912.1]
GT119
  FO454_09975 [QEX39200.1]
  FO454_05780 [QEX38443.1]
CE4
  FO454_03610 (IcaB) [QEX38059.1]
CE9
  FO454_02340 (NagA) [QEX37816.1]
CBM50
  FO454_11515 [QEX39495.1]
  FO454_09435 [QEX39096.1]
  FO454_08310 (EbpS) [QEX38883.1]
CBM50+CBM50
  FO454_11965 [QEX39582.1]
CBM50+CBM50+CBM50
  FO454_04215 [QEX38173.1]